Chromatin organisation > nucleosome remodeling > SWI/SNF chromatin remodeling complexes > BAF-type modules > component BRD
Cenchrus purpureus, MapMan bin assignment (PLAZA 5.0)

Identifier: 12.4.1.2.2
Parent bin: Chromatin organisation > nucleosome remodeling > SWI/SNF chromatin remodeling complexes > BAF-type modules

Genes assigned to this bin (5):
GWHGAORA006965, GWHGAORA007325, GWHGAORA048470, GWHGAORA049006, GWHGAORA054287
